Phenazine biosynthesis - Sphaerospermopsis torques-reginae
KEGG pathway stoq00405
Organism: Sphaerospermopsis torques-reginae (Prokaryotes > Bacteria > Cyanobacteriota > Sphaerospermopsis)
The steps and any description are KEGG's general ones. This genome's genes are matched to them by orthology.
Only part of this genome's gene assignments is listed here.
Class: Metabolism > Biosynthesis of other secondary metabolites

Reactions
  Chorismate => Anthranilate. Chorismate + L-Glutamine <=> Anthranilate + Pyruvate + L-Glutamate (R00986, EC 4.1.3.27). Catalysed by anthranilate synthase component I: trpE (K2F26_07355); anthranilate synthase component II: K2F26_03320.
